Tricarboxylic acid cycle in Anaeromicropila herbilytica

Class: Carbohydrate metabolism. Proteins placed by automatic annotation (unreviewed entries).

Other members. Genes: ybhJ (bsdtb5_27330, A0A7R7EME4)
